Organism: Natrinema pellirubrum DSM 15624. Proteins placed by automatic annotation (unreviewed entries).

Sub-pathway: carbamoyl phosphate from bicarbonate
Step 1 of 1: carbamoyl-phosphate synthase (glutamine-hydrolyzing) (EC 6.3.5.5). Genes: carA (C488_16302, L0JR79)
  hydrogencarbonate + L-glutamine + 2 ATP + H2O = carbamoyl phosphate + L-glutamate + 2 ADP + phosphate + 2 H(+) [RHEA:18633]
  L-glutamine + H2O = L-glutamate + NH4(+) [RHEA:15889]
Step 1 of 1: carbamoyl-phosphate synthase (glutamine-hydrolyzing) (EC 6.3.5.5); carbamoyl-phosphate synthase (ammonia) (EC 6.3.4.16). Genes: carB (C488_07252, L0JIX9)
  hydrogencarbonate + L-glutamine + 2 ATP + H2O = carbamoyl phosphate + L-glutamate + 2 ADP + phosphate + 2 H(+) [RHEA:18633]
  hydrogencarbonate + NH4(+) + 2 ATP = carbamoyl phosphate + 2 ADP + phosphate + 2 H(+) [RHEA:18029]

Sub-pathway: L-arginine from L-ornithine and carbamoyl phosphate
Step 2 of 3: argininosuccinate synthase (EC 6.3.4.5). Genes: argG (C488_17898, L0JRK9)
  L-citrulline + L-aspartate + ATP = 2-(N(omega)-L-arginino)succinate + AMP + diphosphate + H(+) [RHEA:10932]
Step 3 of 3: argininosuccinate lyase (EC 4.3.2.1). Genes: argH (C488_17893, L0JS44)
  2-(N(omega)-L-arginino)succinate = fumarate + L-arginine [RHEA:24020]

Not placed at a step:
Member: [amino-group carrier protein]-L-2-aminoadipate 6-kinase (EC 2.7.2.17); [amino-group carrier protein]-L-glutamate 6-kinase (EC 2.7.2.19). Genes: lysZ (C488_17873, L9YBP2)
  [amino-group carrier protein]-C-terminal-N-(1,4-dicarboxybutan-1-yl)-L-glutamine + ATP = [amino-group carrier protein]-C-terminal-N-(1-carboxy-5-phosphooxy-5-oxopentan-1-yl)-L-glutamine + ADP [RHEA:41944]
  [amino-group carrier protein]-C-terminal-gamma-(L-glutamyl)-L-glutamate + ATP = [amino-group carrier protein]-C-terminal-gamma-(5-phospho-L-glutamyl)-L-glutamate + ADP [RHEA:52632]
Member: [amino-group carrier protein]-6-phospho-L-2-aminoadipate reductase (EC 1.2.1.103); [amino-group carrier protein]-5-phospho-L-glutamate reductase (EC 1.2.1.106). Genes: argC (C488_17878, L0JQE1)
  [amino-group carrier protein]-C-terminal-N-(1-carboxy-5-oxopentan-1-yl)-L-glutamine + phosphate + NADP(+) = [amino-group carrier protein]-C-terminal-N-(1-carboxy-5-phosphooxy-5-oxopentan-1-yl)-L-glutamine + NADPH + H(+) [RHEA:41948]
  [amino-group carrier protein]-C-terminal-gamma-(L-glutamyl-5-semialdehyde)-L-glutamate + phosphate + NADP(+) = [amino-group carrier protein]-C-terminal-gamma-(5-phospho-L-glutamyl)-L-glutamate + NADPH + H(+) [RHEA:52668]
Member: [amino group carrier protein]-gamma-(L-lysyl)-L-glutamate aminotransferase (EC 2.6.1.118); [amino-group carrier protein]-gamma-(L-ornithyl)-L-glutamate aminotransferase (EC 2.6.1.124). Genes: lysJ (C488_17868, L0JS40)
  [amino-group carrier protein]-C-terminal-gamma-(L-lysyl)-L-glutamate + 2-oxoglutarate = [amino-group carrier protein]-C-terminal-N-(1-carboxy-5-oxopentan-1-yl)-L-glutamine + L-glutamate [RHEA:41952]
  [amino-group carrier protein]-C-terminal-gamma-(L-ornithyl)-L-glutamate + 2-oxoglutarate = [amino-group carrier protein]-C-terminal-gamma-(L-glutamyl-5-semialdehyde)-L-glutamate + L-glutamate [RHEA:52672]
Member: [amino group carrier protein]-ornithine hydrolase (EC 3.5.1.132); [amino group carrier protein]-lysine hydrolase (EC 3.5.1.130). Genes: lysK (C488_17863, L0JST8)
  [amino-group carrier protein]-C-terminal-gamma-(L-ornithyl)-L-glutamate + H2O = [amino-group carrier protein]-C-terminal-L-glutamate + L-ornithine [RHEA:52676]
  [amino-group carrier protein]-C-terminal-gamma-(L-lysyl)-L-glutamate + H2O = [amino-group carrier protein]-C-terminal-L-glutamate + L-lysine [RHEA:48684]

Pathway: L-arginine biosynthesis (amino-acid biosynthesis) in Natrinema pellirubrum DSM 15624.
